# Oxidative phosphorylation - Sphingomonas degradans CJ20
KEGG pathway sder00190
Organism: Sphingomonas degradans CJ20
Genes are placed on KEGG's reference pathway by orthology. The organism may not use every step.
Only part of this genome's gene assignments is listed here.
Class: Metabolism > Energy metabolism

## Reactions
- Ubiquinone + NADH + H+ => Ubiquinol + NAD+. Ubiquinone + NADH + H+ + 4 H+ <=> Ubiquinol + NAD+ + 4 H+ (R11945, EC 7.1.1.2). Catalysed by NADH-quinone oxidoreductase subunit F: nuoF (ACG3SL_06720); NADH-quinone oxidoreductase subunit H: nuoH (ACG3SL_06730); NADH-quinone oxidoreductase subunit L: nuoL (ACG3SL_06750).

## Other genes on the map
- atpA (ACG3SL_01265): F-type H+/Na+-transporting ATPase subunit alpha [K02111; EC 7.1.2.2, 7.2.2.1]
